Pathway: Endocrine and other factor-regulated calcium reabsorption - Dipodomys merriami (Merriam's kangaroo rat)
KEGG pathway dmer04961
Organism: Dipodomys merriami (Merriam's kangaroo rat) (Eukaryotes > Animals > Mammals > Rodents)
Projected from a reference pathway through KEGG orthologs, so not all of it need apply to this organism.
Only part of this genome's gene assignments is listed here.
Class: Organismal Systems > Excretory system

Interactions and regulation (reference wiring, genes placed by orthology):
Key: -> activation, -| inhibition, => induced expression, =| repressed expression, --- binding, -+- dissociation, ..> indirect effect, -/- lost interaction, ... state change.
Pth/138833773 [PTH] -> Pth1r
Calcitriol --- Vdr
Vdr => Calb1; Slc8a1 group (Slc8a1, Slc8a3, 138812870 [SLC8A], 138814471 [SLC8A])
Estradiol-17beta --- Esr1
Esr1 => Calb1; Atp2b1 group (Atp2b1, Atp2b3, Atp2b4, 138822702 [ATP2B], 138824809 [ATP2B]); Slc8a1 group
Adcy6 -> 3',5'-Cyclic AMP
3',5'-Cyclic AMP -> Prkaca/Prkacb
Kl -> Atp1a4 group (Atp1a4, Atp1a2, Atp1a1, Atp1b2, Atp1b3, Atp1b4, 138811232 [ATP1A], 138813256 [ATP1A], 138818182 [ATP1B], 138819688 [ATP1B])
Atp1a4 group -> Slc8a1 group (indirect effect)
Bdkrb2 -> 138837019 [GNAQ]
138837019 [GNAQ] -> Plcb2 group (Plcb2, Plcb1, Plcb4, 138806839 [PLCB], 138824260 [PLCB])
Plcb2 group -> Diacylglycerol
Diacylglycerol -> Prkca/Prkcb/Prkcg
Calcium cation --- Calb1
Calcium cation -+- Calb1

Genes:
138819690: dynamin-3 isoform X1 [K01528; EC 3.6.5.5]
138811232: sodium/potassium-transporting ATPase subunit alpha [K01539; EC 7.2.2.13]
Atp1a4 (138812240): sodium/potassium-transporting ATPase subunit alpha [K01539; EC 7.2.2.13]
Atp1a2 (138812241): sodium/potassium-transporting ATPase subunit alpha [K01539; EC 7.2.2.13]
138813256: sodium/potassium-transporting ATPase subunit alpha [K01539; EC 7.2.2.13]
Atp1a1 (138816580): sodium/potassium-transporting ATPase subunit alpha [K01539; EC 7.2.2.13]
Atp1b2 (138813223): sodium/potassium-transporting ATPase subunit beta [K01540]
Atp1b3 (138816037): sodium/potassium-transporting ATPase subunit beta [K01540]
138818182: sodium/potassium-transporting ATPase subunit beta [K01540]
138819688: sodium/potassium-transporting ATPase subunit beta [K01540]
Atp1b4 (138839376): sodium/potassium-transporting ATPase subunit beta [K01540]
Prkca (138807392): classical protein kinase C alpha type [K02677; EC 2.7.11.13]
Bdkrb2 (138810467): bradykinin receptor B2 [K03916]
Prkaca (138813751): protein kinase A [K04345; EC 2.7.11.11]
Prkacb (138817048): protein kinase A [K04345; EC 2.7.11.11]
Pth1r (138823994): parathyroid hormone receptor 1 [K04585]
138837019: guanine nucleotide-binding protein G(q) subunit alpha [K04634]
Clta (138818739): clathrin light chain A [K04644]
Cltb (138837602): clathrin light chain B [K04645]
Cltc (138830606): clathrin heavy chain [K04646]
Pth (138825038): (RefSeq) parathyroid hormone [K05261]
138833773: parathyroid hormone-like [K05261]
138812870: sodium/calcium exchanger 2 isoform X1 [K05849]
138814471: sodium/calcium exchanger 2 isoform X1 [K05849]
Slc8a1 (138829224): (RefSeq) sodium/calcium exchanger 1 isoform X1 [K05849]
Slc8a3 (138832917): (RefSeq) sodium/calcium exchanger 3 isoform X1 [K05849]
Atp2b1 (138805088): P-type Ca2+ transporter type 2B [K05850; EC 7.2.2.10]
138822702: P-type Ca2+ transporter type 2B [K05850; EC 7.2.2.10]
138824809: P-type Ca2+ transporter type 2B [K05850; EC 7.2.2.10]
Atp2b3 (138839991): P-type Ca2+ transporter type 2B [K05850; EC 7.2.2.10]
Atp2b4 (138841158): P-type Ca2+ transporter type 2B [K05850; EC 7.2.2.10]
138806839: phosphatidylinositol phospholipase C, beta [K05858; EC 3.1.4.11]
Plcb2 (138816201): phosphatidylinositol phospholipase C, beta [K05858; EC 3.1.4.11]
Plcb1 (138816730): phosphatidylinositol phospholipase C, beta [K05858; EC 3.1.4.11]
Plcb4 (138816731): phosphatidylinositol phospholipase C, beta [K05858; EC 3.1.4.11]
138824260: phosphatidylinositol phospholipase C, beta [K05858; EC 3.1.4.11]
Rab11a (138808870): Ras-related protein Rab-11A [K07904]
Adcy6 (138840188): adenylate cyclase 6 [K08046; EC 4.6.1.1]
Vdr (138840090): vitamin D3 receptor [K08539]
Esr1 (138819411): estrogen receptor alpha [K08550]
Ap2a1 (138812777): AP-2 complex subunit alpha [K11824]
Ap2a2 (138818711): AP-2 complex subunit alpha [K11824]
Ap2b1 (138830649): AP-2 complex subunit beta-1 [K11825]
Ap2m1 (138832177): AP-2 complex subunit mu-1 [K11826]
138812882: AP-2 complex subunit sigma [K11827]
Kl (138814110): (RefSeq) klotho [K14756; EC 3.2.1.31]
Calb1 (138805842): calbindin [K14757]
Prkcb (138815053): classical protein kinase C beta type [K19662; EC 2.7.11.13]
Prkcg (138812658): classical protein kinase C gamma type [K19663; EC 2.7.11.13]
Dnm2 (138813802): dynamin 2 [K23484; EC 3.6.5.5]
